Protoheme biosynthesis in Halobacillus salinus

Class: Porphyrin-containing compound metabolism. Proteins placed by automatic annotation (unreviewed entries).

Member: coproporphyrinogen III oxidase (coproporphyrin-forming) (EC 1.3.3.15). Genes: hemY (E4663_09895, A0A4Z0H8S5)
  coproporphyrinogen III + 3 O2 = coproporphyrin III + 3 H2O2 [RHEA:43436]
Member: coproporphyrin ferrochelatase (EC 4.99.1.9). Genes: hemH (E4663_09900, A0A4Z0H636)
  Fe-coproporphyrin III + 2 H(+) = coproporphyrin III + Fe(2+) [RHEA:49572]
